A KEGG organism pathway
Organism: Cellulomonas palmilytica (Prokaryotes > Bacteria > Actinomycetota > Cellulomonas)
Genes are placed on KEGG's reference pathway by orthology. The organism may not use every step.

[Reactions]
* OPC8-CoA => trans-2-Enoyl-OPC8-CoA. OPC8-CoA + FAD <=> trans-2-Enoyl-OPC8-CoA + FADH2 (R07888, EC 1.3.3.6). Catalysed by acyl-CoA oxidase: F1D97_00395.
* 3-Oxo-OPC8-CoA => OPC6-CoA. OPC6-CoA + Acetyl-CoA <=> CoA + 3-Oxo-OPC8-CoA (R07891, EC 2.3.1.16). Catalysed by acetyl-CoA acyltransferase: F1D97_12515.
* OPC6-CoA => trans-2-Enoyl-OPC6-CoA. OPC6-CoA + FAD <=> trans-2-Enoyl-OPC6-CoA + FADH2 (R07892, EC 1.3.3.6). Catalysed by acyl-CoA oxidase: F1D97_00395.
* 3-Oxo-OPC6-CoA => OPC4-CoA. OPC4-CoA + Acetyl-CoA <=> CoA + 3-Oxo-OPC6-CoA (R07895, EC 2.3.1.16). Catalysed by acetyl-CoA acyltransferase: F1D97_12515.
* OPC4-CoA => trans-2-Enoyl-OPC4-CoA. OPC4-CoA + FAD <=> trans-2-Enoyl-OPC4-CoA + FADH2 (R07896, EC 1.3.3.6). Catalysed by acyl-CoA oxidase: F1D97_00395.
* 3-Oxo-OPC4-CoA => (+)-7-Isojasmonic acid CoA. (+)-7-Isojasmonic acid CoA + Acetyl-CoA <=> CoA + 3-Oxo-OPC4-CoA (R07899, EC 2.3.1.16). Catalysed by acetyl-CoA acyltransferase: F1D97_12515.

This pathway is alpha-Linolenic acid metabolism - Cellulomonas palmilytica.
KEGG pathway cpal00592
Class: Metabolism > Lipid metabolism
